Polypeptide chain elongation in Thiohalorhabdus denitrificans

Class: Protein biosynthesis. Proteins placed by automatic annotation (unreviewed entries).

Other members. Genes: efp (SAMN05661077_1419, A0A0P9CAW6)
